Galactarate degradation in Trabulsiella odontotermitis

Class: Carbohydrate acid metabolism. Proteins placed by automatic annotation (unreviewed entries).

Sub-pathway: D-glycerate from galactarate
Step 1 of 3: galactarate dehydratase (EC 4.2.1.42). Genes: garD (GM31_19040, A0A0L0GXM4)
  galactarate = 5-dehydro-4-deoxy-D-glucarate + H2O [RHEA:16005]
Step 2 of 3: 2-dehydro-3-deoxyglucarate aldolase (EC 4.1.2.20). Genes: garL (GM31_19030, A0A0L0GUD5)
  5-dehydro-4-deoxy-D-glucarate = 2-hydroxy-3-oxopropanoate + pyruvate [RHEA:27726]
  2-dehydro-3-deoxy-D-glucarate = 2-hydroxy-3-oxopropanoate + pyruvate [RHEA:10268]
  D-glyceraldehyde + pyruvate = 2-dehydro-3-deoxy-L-galactonate [RHEA:80055]
Step 3 of 3: 2-hydroxy-3-oxopropionate reductase (EC 1.1.1.60). Genes: garR (GM31_19025, A0A0L0GXT4)
  (R)-glycerate + NADP(+) = 2-hydroxy-3-oxopropanoate + NADPH + H(+) [RHEA:18841]
  (R)-glycerate + NAD(+) = 2-hydroxy-3-oxopropanoate + NADH + H(+) [RHEA:18845]
